Aminobenzoate degradation - Mycolicibacterium doricum
KEGG pathway mdr00627
Organism: Mycolicibacterium doricum (Prokaryotes > Bacteria > Actinomycetota > Mycolicibacterium)
The steps and any description are KEGG's general ones. This genome's genes are matched to them by orthology.
Class: Metabolism > Xenobiotics biodegradation and metabolism

Reactions
Benzoyl phosphate => Benzoate. Benzoyl phosphate + H2O <=> Benzoate + Orthophosphate (R01421, EC 3.6.1.7). Catalysed by acylphosphatase: acyP (MDOR_13400).
Crotonoyl-CoA => (S)-3-Hydroxybutanoyl-CoA. (S)-3-Hydroxybutanoyl-CoA <=> Crotonoyl-CoA + H2O (R03026, EC 4.2.1.17). Catalysed by enoyl-CoA hydratase: echA17 (MDOR_12570), MDOR_26660, MDOR_29220.
Thiobenzamide => Thiobenzamide S-oxide. Thiobenzamide + Oxygen + NADPH + H+ <=> Thiobenzamide S-oxide + NADP+ + H2O (R07836, EC 1.14.13.-). Catalysed by monooxygenase: ethA_1 (MDOR_10930), ethA_2 (MDOR_35900).
Thiobenzamide S-oxide => Thiobenzamide S,S-dioxide. Thiobenzamide S-oxide + NADPH + H+ + Oxygen <=> Thiobenzamide S,S-dioxide + NADP+ + H2O (R07837, EC 1.14.13.-). Catalysed by monooxygenase: ethA_1, ethA_2.
Benzonitrile => Benzamide. Benzonitrile + H2O <=> Benzamide (R05596, EC 4.2.1.84). Catalysed by nitrile hydratase subunit alpha: nthA (MDOR_04500); nitrile hydratase subunit beta: MDOR_04510.
Benzamide => Benzoate. Benzamide + H2O <=> Benzoate + Ammonia (R05590, EC 3.5.1.4). Catalysed by amidase: MDOR_25560.
